Organism: Antarctobacter heliothermus. Proteins placed by automatic annotation (unreviewed entries).

Sub-pathway: (S)-dihydroorotate from bicarbonate
Step 1 of 3: carbamoyl-phosphate synthase (glutamine-hydrolyzing) (EC 6.3.5.5); glutaminase (EC 3.5.1.2). Genes: carA (ANTHELSMS3_03981, A0A222E9F0)
  hydrogencarbonate + L-glutamine + 2 ATP + H2O = carbamoyl phosphate + L-glutamate + 2 ADP + phosphate + 2 H(+) [RHEA:18633]
  L-glutamine + H2O = L-glutamate + NH4(+) [RHEA:15889]
Step 1 of 3: carbamoyl-phosphate synthase (glutamine-hydrolyzing) (EC 6.3.5.5); carbamoyl-phosphate synthase (ammonia) (EC 6.3.4.16). Genes: carB (ANTHELSMS3_01410, A0A222E1K7)
  hydrogencarbonate + L-glutamine + 2 ATP + H2O = carbamoyl phosphate + L-glutamate + 2 ADP + phosphate + 2 H(+) [RHEA:18633]
  hydrogencarbonate + NH4(+) + 2 ATP = carbamoyl phosphate + 2 ADP + phosphate + 2 H(+) [RHEA:18029]
Step 2 of 3: aspartate carbamoyltransferase (EC 2.1.3.2). Genes: pyrB (ANTHELSMS3_00485, A0A222DZ02)
  carbamoyl phosphate + L-aspartate = N-carbamoyl-L-aspartate + phosphate + H(+) [RHEA:20013]
Step 3 of 3: dihydroorotase (EC 3.5.2.3). Genes: pyrC (ANTHELSMS3_02844, A0A222E665)
  (S)-dihydroorotate + H2O = N-carbamoyl-L-aspartate + H(+) [RHEA:24296]

Sub-pathway: orotate from (S)-dihydroorotate (quinone route)
Step 1 of 1: dihydroorotate dehydrogenase (quinone) (EC 1.3.5.2). Genes: pyrD (ANTHELSMS3_00422, A0A222DZ18)
  (S)-dihydroorotate + a quinone = orotate + a quinol [RHEA:30187]

Sub-pathway: UMP from orotate
Step 1 of 2: orotate phosphoribosyltransferase (EC 2.4.2.10). Genes: pyrE (ANTHELSMS3_02843, A0A222E5L3)
  orotidine 5'-phosphate + diphosphate = orotate + 5-phospho-alpha-D-ribose 1-diphosphate [RHEA:10380]
Step 2 of 2: orotidine-5'-phosphate decarboxylase (EC 4.1.1.23). Genes: pyrF (ANTHELSMS3_01286, A0A222E198)
  orotidine 5'-phosphate + H(+) = UMP + CO2 [RHEA:11596]

Pathway: UMP biosynthesis via de novo pathway (pyrimidine metabolism) in Antarctobacter heliothermus.
